MapMan bin: Protein biosynthesis > organelle machinery > plastidial ribosome > large ribosomal subunit proteome > component psRPL20
Species: Secale cereale
Database: MapMan bin assignment (PLAZA 5.0)
Identifier: 17.7.2.1.18
Parent bin: Protein biosynthesis > organelle machinery > plastidial ribosome > large ribosomal subunit proteome

Genes assigned to this bin (1):
- GWHGASIY019907
